16bestgem Chordaria linearis, a genome-scale metabolic model of Chordaria linearis: subsystems with one or two reactions (part 3 of 11)

- adenine + 5-phospho-α-D-ribose 1-diphosphate => AMP + diphosphate in the cytosol. AMP:pyrophosphate phosphoribosyltransferase, encoded by C_linearis_contig64_13762_1 and C_linearis_contig64_13760_1.
- hypoxanthine + 5-phospho-α-D-ribose 1-diphosphate => IMP + diphosphate in the cytosol. IMP:pyrophosphate phosphoribosyltransferase, encoded by C_linearis_contig27_6725_1.
Subsystem: adenine salvage

- adenine + 5-phospho-α-D-ribose 1-diphosphate => AMP + diphosphate in the cytosol. AMP:pyrophosphate phosphoribosyltransferase, encoded by C_linearis_contig64_13762_1 and C_linearis_contig64_13760_1.
Subsystem: adenine and adenosine salvage II

- adenine + 5-phospho-α-D-ribose 1-diphosphate => AMP + diphosphate in the cytosol. AMP:pyrophosphate phosphoribosyltransferase, encoded by C_linearis_contig64_13762_1 and C_linearis_contig64_13760_1.
Subsystem: adenine and adenosine salvage I

- ATP + H+ + sulfate <=> adenosine 5'-phosphosulfate + diphosphate in the cytosol. ATP:sulfate adenylyltransferase, encoded by (C_linearis_contig23_5965_1) or (C_linearis_contig15_3336_1) or (C_linearis_contig3_7907_1) or (C_linearis_contig46_11005_1) or (C_linearis_contig146_3026_1) or (C_linearis_contig48_11202_1 and C_linearis_contig23_5965_1).
- adenosine 5'-phosphosulfate + ATP => H+ + 3'-phosphoadenylyl-sulfate + ADP in the cytosol. ATP:adenylylsulfate 3'-phosphotransferase, encoded by (C_linearis_contig146_3026_1) or (C_linearis_contig3_7907_1) or (C_linearis_contig23_5965_1) or (C_linearis_contig46_11005_1) or (C_linearis_contig48_11202_1 and C_linearis_contig23_5965_1) or (C_linearis_contig9_16563_1).
Subsystem: sulfate activation for sulfonation

- ADP + a reduced thioredoxin => dADP + an oxidized thioredoxin + H2O in the cytosol. ADP reductase, encoded by (C_linearis_contig9_16748_1) or (C_linearis_contig26_6671_1) or (C_linearis_contig57_12672_1 and C_linearis_contig6_13161_1 and C_linearis_contig86_16233_1) or (C_linearis_contig13_2449_1 and C_linearis_contig39_9583_1) or (C_linearis_contig101_762_1 and C_linearis_contig101_763_1) or (C_linearis_contig86_16233_1) or (C_linearis_contig57_12672_1) or (C_linearis_contig39_9583_1) or (C_linearis_contig6_13161_1) or (C_linearis_contig48_11253_1) or (C_linearis_contig101_762_1) or (C_linearis_contig13_2449_1) or (C_linearis_contig57_12672_1 and C_linearis_contig86_16233_1).
- ATP + dADP => ADP + dATP in the cytosol. nucleoside diphosphate kinase, encoded by (C_linearis_contig48_11241_1 and C_linearis_contig4_9945_1) or (C_linearis_contig10_466_1 and C_linearis_contig69_14227_1) or (C_linearis_contig69_14296_1) or (C_linearis_contig7_14344_1 and C_linearis_contig37_9355_1) or (C_linearis_contig16_3693_1) or (C_linearis_contig57_12672_1 and C_linearis_contig6_13161_1 and C_linearis_contig86_16233_1) or (C_linearis_contig37_9355_1) or (C_linearis_contig11_1338_1) or (C_linearis_contig69_14227_1) or (C_linearis_contig4_9928_1) or (C_linearis_contig24_6139_1) or (C_linearis_contig6_13161_1) or (C_linearis_contig57_12672_1) or (C_linearis_contig86_16233_1) or (C_linearis_contig10_466_1) or (C_linearis_contig7_14344_1) or (C_linearis_contig11_1340_1) or (C_linearis_contig48_11241_1) or (C_linearis_contig10_623_1) or (C_linearis_contig57_12672_1 and C_linearis_contig86_16233_1) or (C_linearis_contig4_9945_1) or (C_linearis_contig8_15579_1) or (C_linearis_contig7_14565_1).
Subsystem: adenosine deoxyribonucleotides de novo biosynthesis

- L-arginine + H+ => agmatine + CO2 in the cytosol. L-Arginine carboxy-lyase, encoded by C_linearis_contig8_15696_1.
- H2O + agmatine => urea + putrescine in the cytosol. Agmatine amidinohydrolase, encoded by C_linearis_contig10_506_1.
Subsystem: L-arginine degradation III (arginine decarboxylase/agmatinase pathway)

- L-arginine + H+ => agmatine + CO2 in the cytosol. L-Arginine carboxy-lyase, encoded by C_linearis_contig8_15696_1.
- H2O + agmatine => urea + putrescine in the cytosol. Agmatine amidinohydrolase, encoded by C_linearis_contig10_506_1.
Subsystem: putrescine biosynthesis I

- L-alanine + glyoxylate <=> glycine + pyruvate in the cytosol. L-Alanine:glyoxylate aminotransferase, encoded by (C_linearis_contig13_2260_1) or (C_linearis_contig64_13714_1) or (C_linearis_contig94_16954_1 and C_linearis_contig108_1067_1 and C_linearis_contig111_1488_1) or (C_linearis_contig8_15784_1).
Subsystem: glycine biosynthesis III

- 2-oxoglutarate + L-alanine <=> L-glutamate + pyruvate in the cytosol. L-Alanine:2-oxoglutarate aminotransferase, encoded by (C_linearis_contig13_2260_1 and C_linearis_contig64_13714_1) or (C_linearis_contig13_2260_1) or (C_linearis_contig64_13714_1) or (C_linearis_contig94_16954_1 and C_linearis_contig108_1067_1 and C_linearis_contig111_1488_1).
Subsystem: L-alanine degradation III

- 2-oxoglutarate + L-alanine <=> L-glutamate + pyruvate in the cytosol. L-Alanine:2-oxoglutarate aminotransferase, encoded by (C_linearis_contig13_2260_1 and C_linearis_contig64_13714_1) or (C_linearis_contig13_2260_1) or (C_linearis_contig64_13714_1) or (C_linearis_contig94_16954_1 and C_linearis_contig108_1067_1 and C_linearis_contig111_1488_1).
Subsystem: L-alanine biosynthesis II

- 2-oxoglutarate + L-alanine <=> L-glutamate + pyruvate in the cytosol. L-Alanine:2-oxoglutarate aminotransferase, encoded by (C_linearis_contig13_2260_1 and C_linearis_contig64_13714_1) or (C_linearis_contig13_2260_1) or (C_linearis_contig64_13714_1) or (C_linearis_contig94_16954_1 and C_linearis_contig108_1067_1 and C_linearis_contig111_1488_1).
- (R)-lactate + NAD+ <=> pyruvate + NADH + H+ in the cytosol. (R)-Lactate:NAD+ oxidoreductase, encoded by (C_linearis_contig5_11510_1) or (C_linearis_contig24_6188_1) or (C_linearis_contig39_9669_1) or (C_linearis_contig23_5848_1) or (C_linearis_contig4_9757_1).
Subsystem: PWY-8188

- 2-oxoglutarate + L-alanine <=> L-glutamate + pyruvate in the cytosol. L-Alanine:2-oxoglutarate aminotransferase, encoded by (C_linearis_contig13_2260_1 and C_linearis_contig64_13714_1) or (C_linearis_contig13_2260_1) or (C_linearis_contig64_13714_1) or (C_linearis_contig94_16954_1 and C_linearis_contig108_1067_1 and C_linearis_contig111_1488_1).
Subsystem: PWY-8189

- ethanol + NAD+ <=> acetaldehyde + NADH + H+ in the cytosol. Ethanol:NAD+ oxidoreductase, encoded by (C_linearis_contig106_997_1) or (C_linearis_contig5_11521_1) or (C_linearis_contig111_1489_1) or (C_linearis_contig111_1479_1) or (C_linearis_contig11_1384_1) or (C_linearis_contig15_3374_1 and C_linearis_contig4_9958_1) or (C_linearis_contig4_9753_1) or (C_linearis_contig111_1479_1 and C_linearis_contig111_1489_1) or (C_linearis_contig17_3994_1).
Subsystem: acetaldehyde biosynthesis I

- ethanol + NAD+ <=> acetaldehyde + NADH + H+ in the cytosol. Ethanol:NAD+ oxidoreductase, encoded by (C_linearis_contig106_997_1) or (C_linearis_contig5_11521_1) or (C_linearis_contig111_1489_1) or (C_linearis_contig111_1479_1) or (C_linearis_contig11_1384_1) or (C_linearis_contig15_3374_1 and C_linearis_contig4_9958_1) or (C_linearis_contig4_9753_1) or (C_linearis_contig111_1479_1 and C_linearis_contig111_1489_1) or (C_linearis_contig17_3994_1).
Subsystem: pyruvate fermentation to ethanol I

- ethanol + NAD+ <=> acetaldehyde + NADH + H+ in the cytosol. Ethanol:NAD+ oxidoreductase, encoded by (C_linearis_contig106_997_1) or (C_linearis_contig5_11521_1) or (C_linearis_contig111_1489_1) or (C_linearis_contig111_1479_1) or (C_linearis_contig11_1384_1) or (C_linearis_contig15_3374_1 and C_linearis_contig4_9958_1) or (C_linearis_contig4_9753_1) or (C_linearis_contig111_1479_1 and C_linearis_contig111_1489_1) or (C_linearis_contig17_3994_1).
- phosphate + acetyl-CoA <=> acetyl phosphate + CoA in the cytosol. Acetyl-CoA:orthophosphate acetyltransferase, encoded by (C_linearis_contig47_11113_1) or (C_linearis_contig67_14006_1).
Subsystem: acetylene degradation

- ethanol + NAD+ <=> acetaldehyde + NADH + H+ in the cytosol. Ethanol:NAD+ oxidoreductase, encoded by (C_linearis_contig106_997_1) or (C_linearis_contig5_11521_1) or (C_linearis_contig111_1489_1) or (C_linearis_contig111_1479_1) or (C_linearis_contig11_1384_1) or (C_linearis_contig15_3374_1 and C_linearis_contig4_9958_1) or (C_linearis_contig4_9753_1) or (C_linearis_contig111_1479_1 and C_linearis_contig111_1489_1) or (C_linearis_contig17_3994_1).
Subsystem: pyruvate fermentation to ethanol III

- ethanol + NAD+ <=> acetaldehyde + NADH + H+ in the cytosol. Ethanol:NAD+ oxidoreductase, encoded by (C_linearis_contig106_997_1) or (C_linearis_contig5_11521_1) or (C_linearis_contig111_1489_1) or (C_linearis_contig111_1479_1) or (C_linearis_contig11_1384_1) or (C_linearis_contig15_3374_1 and C_linearis_contig4_9958_1) or (C_linearis_contig4_9753_1) or (C_linearis_contig111_1479_1 and C_linearis_contig111_1489_1) or (C_linearis_contig17_3994_1).
- phosphate + acetyl-CoA <=> acetyl phosphate + CoA in the cytosol. Acetyl-CoA:orthophosphate acetyltransferase, encoded by (C_linearis_contig47_11113_1) or (C_linearis_contig67_14006_1).
Subsystem: ethanolamine utilization

- ethanol + NAD+ <=> acetaldehyde + NADH + H+ in the cytosol. Ethanol:NAD+ oxidoreductase, encoded by (C_linearis_contig106_997_1) or (C_linearis_contig5_11521_1) or (C_linearis_contig111_1489_1) or (C_linearis_contig111_1479_1) or (C_linearis_contig11_1384_1) or (C_linearis_contig15_3374_1 and C_linearis_contig4_9958_1) or (C_linearis_contig4_9753_1) or (C_linearis_contig111_1479_1 and C_linearis_contig111_1489_1) or (C_linearis_contig17_3994_1).
Subsystem: ethanol degradation I

- ethanol + NAD+ <=> acetaldehyde + NADH + H+ in the cytosol. Ethanol:NAD+ oxidoreductase, encoded by (C_linearis_contig106_997_1) or (C_linearis_contig5_11521_1) or (C_linearis_contig111_1489_1) or (C_linearis_contig111_1479_1) or (C_linearis_contig11_1384_1) or (C_linearis_contig15_3374_1 and C_linearis_contig4_9958_1) or (C_linearis_contig4_9753_1) or (C_linearis_contig111_1479_1 and C_linearis_contig111_1489_1) or (C_linearis_contig17_3994_1).
Subsystem: pyruvate fermentation to ethanol II

- α,α-trehalose + H2O => β-D-glucopyranose + α-D-glucopyranose in the cytosol. trehalase, encoded by (C_linearis_contig52_12153_1) or (C_linearis_contig3_7686_1) or (C_linearis_contig18_4260_1) or (C_linearis_contig47_11146_1 and C_linearis_contig47_11145_1) or (C_linearis_contig18_4297_1) or (C_linearis_contig47_11145_1) or (C_linearis_contig47_11146_1).
- α-D-glucopyranose <=> β-D-glucopyranose in the cytosol. alpha-D-Glucose 1-epimerase, encoded by (C_linearis_contig40_10127_1) or (C_linearis_contig14_2845_1).
Subsystem: trehalose degradation VI (periplasmic)

- octane + dioxygen + 2 a reduced rubredoxin + 2 H+ => octan-1-ol + H2O + 2 an oxidized rubredoxin in the cytosol. 1-hydroxylase, encoded by C_linearis_contig15_3233_1.
Subsystem: octane oxidation

- H2O + allantoate => (S)-ureidoglycolate + urea in the cytosol. Allantoate amidinohydrolase, encoded by (C_linearis_contig66_13942_1 and C_linearis_contig66_13953_1) or (C_linearis_contig104_868_1).
Subsystem: allantoin degradation to ureidoglycolate I (urea producing)

- melibiose + H2O => Galactose + D-glucopyranose in the cytosol. alpha-galactosidase, encoded by (C_linearis_contig61_13441_1) or (C_linearis_contig113_1568_1) or (C_linearis_contig113_1568_1 and C_linearis_contig61_13441_1).
Subsystem: melibiose degradation

- aminoacetone + H2O + dioxygen => methylglyoxal + ammonium + hydrogen peroxide in the cytosol. Aminoacetone:oxygen oxidoreductase(deaminating)(flavin-containing), encoded by (C_linearis_contig24_6187_1) or (C_linearis_contig19_4409_1) or (C_linearis_contig26_6547_1) or (C_linearis_contig27_6908_1) or (C_linearis_contig34_8829_1).
Subsystem: L-threonine degradation III (to methylglyoxal)

- chorismate + L-glutamine => H+ + anthranilate + L-glutamate + pyruvate in the cytosol. Chorismate pyruvate-lyase (amino-accepting), encoded by (C_linearis_contig21_5342_1) or (C_linearis_contig29_7294_1) or (C_linearis_contig114_1582_1).
Subsystem: 4-hydroxy-2(1H)-quinolone biosynthesis

- chorismate + L-glutamine => H+ + anthranilate + L-glutamate + pyruvate in the cytosol. Chorismate pyruvate-lyase (amino-accepting), encoded by (C_linearis_contig21_5342_1) or (C_linearis_contig29_7294_1) or (C_linearis_contig114_1582_1).
Subsystem: acridone alkaloid biosynthesis

- (E)-4-coumaroyl-CoA + 3 H+ + 3 malonyl-CoA => naringenin chalcone + 3 CO2 + 4 CoA in the cytosol. rxn01178, encoded by (C_linearis_contig29_7309_1) or (C_linearis_contig7_14564_1) or (C_linearis_contig7_14564_1 and C_linearis_contig29_7309_1).
- naringenin chalcone => (2S)-naringenin in the cytosol. Naringenin chalcone isomerase, encoded by (C_linearis_contig49_11434_1) or (C_linearis_contig91_16848_1) or (C_linearis_contig8_15675_1).
Subsystem: flavonoid biosynthesis (in equisetum)

- L-arginine + H+ => agmatine + CO2 in the cytosol. L-Arginine carboxy-lyase, encoded by C_linearis_contig8_15696_1.
- S-adenosyl-L-methionine + H+ => CO2 + S-adenosyl 3-(methylsulfanyl)propylamine in the cytosol. S-Adenosyl-L-methionine carboxy-lyase, encoded by (C_linearis_contig10_587_1) or (C_linearis_contig3_7988_1) or (C_linearis_contig9_16717_1) or (C_linearis_contig10_587_1 and C_linearis_contig3_7988_1) or (C_linearis_contig19_4553_1).
Subsystem: spermidine biosynthesis III

- L-arginine + H+ => agmatine + CO2 in the cytosol. L-Arginine carboxy-lyase, encoded by C_linearis_contig8_15696_1.
Subsystem: arginine dependent acid resistance

- H2O + L-arginine <=> urea + L-ornithine in the cytosol. L-Arginine amidinohydrolase, encoded by (C_linearis_contig23_5927_1) or (C_linearis_contig7_14476_1) or (C_linearis_contig10_506_1) or (C_linearis_contig37_9211_1) or (C_linearis_contig65_13850_1) or (C_linearis_contig134_2647_1).
- L-ornithine => L-proline + ammonium in the cytosol. L-Ornithine ammonia-lyase(cyclizing), encoded by C_linearis_contig17_3898_1.
Subsystem: L-arginine degradation VII (arginase 3 pathway)

- H2O + L-arginine <=> urea + L-ornithine in the cytosol. L-Arginine amidinohydrolase, encoded by (C_linearis_contig23_5927_1) or (C_linearis_contig7_14476_1) or (C_linearis_contig10_506_1) or (C_linearis_contig37_9211_1) or (C_linearis_contig65_13850_1) or (C_linearis_contig134_2647_1).
- H+ + L-ornithine => CO2 + putrescine in the cytosol. L-Ornithine carboxy-lyase, encoded by (C_linearis_contig10_587_1 and C_linearis_contig3_7988_1) or (C_linearis_contig97_17081_1) or (C_linearis_contig10_587_1) or (C_linearis_contig33_8641_1) or (C_linearis_contig3_7988_1) or (C_linearis_contig97_17084_1) or (C_linearis_contig30_8167_1).
Subsystem: putrescine biosynthesis III

- L-tryptophan + H+ => tryptamine + CO2 in the cytosol. L-Tryptophan decarboxy-lyase, encoded by (C_linearis_contig53_12326_1) or (C_linearis_contig43_10723_1) or (C_linearis_contig13_2225_1) or (C_linearis_contig5_11703_1).
- tryptamine + H2O + dioxygen => ammonium + (indol-3-yl)acetaldehyde + hydrogen peroxide in the cytosol. Tryptamine:oxygen oxidoreductase(deaminating)(flavin-containing), encoded by (C_linearis_contig6_13214_1 and C_linearis_contig20_5191_1 and C_linearis_contig92_16876_1) or (C_linearis_contig19_4452_1).
Subsystem: L-tryptophan degradation VI (via tryptamine)

- L-tryptophan + H+ => tryptamine + CO2 in the cytosol. L-Tryptophan decarboxy-lyase, encoded by (C_linearis_contig53_12326_1) or (C_linearis_contig43_10723_1) or (C_linearis_contig13_2225_1) or (C_linearis_contig5_11703_1).
Subsystem: hydroxycinnamic acid serotonin amides biosynthesis

- L-tryptophan + H+ => tryptamine + CO2 in the cytosol. L-Tryptophan decarboxy-lyase, encoded by (C_linearis_contig53_12326_1) or (C_linearis_contig43_10723_1) or (C_linearis_contig13_2225_1) or (C_linearis_contig5_11703_1).
- 4-hydroxy-L-tryptophan + H+ => 4-hydroxytryptamine + CO2 in the cytosol. RXN-19124, encoded by (C_linearis_contig13_2225_1) or (C_linearis_contig53_12326_1) or (C_linearis_contig43_10723_1) or (C_linearis_contig5_11703_1).
Subsystem: psilocybin biosynthesis

- L-tryptophan + H+ => tryptamine + CO2 in the cytosol. L-Tryptophan decarboxy-lyase, encoded by (C_linearis_contig53_12326_1) or (C_linearis_contig43_10723_1) or (C_linearis_contig13_2225_1) or (C_linearis_contig5_11703_1).
Subsystem: secologanin and strictosidine biosynthesis

- L-tryptophan + H+ => tryptamine + CO2 in the cytosol. L-Tryptophan decarboxy-lyase, encoded by (C_linearis_contig53_12326_1) or (C_linearis_contig43_10723_1) or (C_linearis_contig13_2225_1) or (C_linearis_contig5_11703_1).
Subsystem: beta-carboline biosynthesis

- ATP + L-aspartate + L-glutamine + H2O => AMP + diphosphate + L-asparagine + L-glutamate + H+ in the cytosol. L-aspartate:L-glutamine amido-ligase (AMP-forming), encoded by (C_linearis_contig85_16154_1) or (C_linearis_contig61_13365_1) or (C_linearis_contig40_10202_1) or (C_linearis_contig68_14106_1).
Subsystem: L-asparagine biosynthesis I

- L-aspartate + 2-oxoglutarate <=> oxaloacetate + L-glutamate in the cytosol. L-Aspartate:2-oxoglutarate aminotransferase, encoded by (C_linearis_contig64_13732_1) or (C_linearis_contig60_13254_1) or (C_linearis_contig9_16485_1) or (C_linearis_contig116_1676_1) or (C_linearis_contig25_6280_1) or (C_linearis_contig53_12270_1).
Subsystem: L-glutamate degradation II

- L-aspartate + 2-oxoglutarate <=> oxaloacetate + L-glutamate in the cytosol. L-Aspartate:2-oxoglutarate aminotransferase, encoded by (C_linearis_contig64_13732_1) or (C_linearis_contig60_13254_1) or (C_linearis_contig9_16485_1) or (C_linearis_contig116_1676_1) or (C_linearis_contig25_6280_1) or (C_linearis_contig53_12270_1).
- (S)-malate + NAD+ <=> oxaloacetate + NADH + H+ in the cytosol. (S)-malate:NAD+ oxidoreductase, encoded by (C_linearis_contig24_6061_1) or (C_linearis_contig64_13756_1) or (C_linearis_contig82_16009_1) or (C_linearis_contig23_5840_1) or (C_linearis_contig82_16009_1 and C_linearis_contig41_10354_1) or (C_linearis_contig2_4854_1) or (C_linearis_contig41_10354_1).
Subsystem: L-aspartate degradation II

- L-aspartate + 2-oxoglutarate <=> oxaloacetate + L-glutamate in the cytosol. L-Aspartate:2-oxoglutarate aminotransferase, encoded by (C_linearis_contig64_13732_1) or (C_linearis_contig60_13254_1) or (C_linearis_contig9_16485_1) or (C_linearis_contig116_1676_1) or (C_linearis_contig25_6280_1) or (C_linearis_contig53_12270_1).
Subsystem: L-aspartate biosynthesis

- L-aspartate + 2-oxoglutarate <=> oxaloacetate + L-glutamate in the cytosol. L-Aspartate:2-oxoglutarate aminotransferase, encoded by (C_linearis_contig64_13732_1) or (C_linearis_contig60_13254_1) or (C_linearis_contig9_16485_1) or (C_linearis_contig116_1676_1) or (C_linearis_contig25_6280_1) or (C_linearis_contig53_12270_1).
Subsystem: L-aspartate degradation I

- L-asparagine + H2O => L-aspartate + ammonium in the cytosol. L-Asparagine amidohydrolase, encoded by (C_linearis_contig57_12667_1) or (C_linearis_contig3_7688_1).
Subsystem: superpathway of L-aspartate and L-asparagine biosynthesis

- L-asparagine + H2O => L-aspartate + ammonium in the cytosol. L-Asparagine amidohydrolase, encoded by (C_linearis_contig57_12667_1) or (C_linearis_contig3_7688_1).
Subsystem: L-asparagine degradation I

- L-aspartate 4-semialdehyde + phosphate + NADP+ <=> L-aspartyl-4-phosphate + NADPH + H+ in the cytosol. L-Aspartate-4-semialdehyde:NADP+ oxidoreductase (phosphorylating), encoded by C_linearis_contig27_6985_1.
- L-aspartate + ATP => L-aspartyl-4-phosphate + ADP in the cytosol. ATP:L-aspartate 4-phosphotransferase, encoded by (C_linearis_contig43_10694_1 and C_linearis_contig69_14207_1) or (C_linearis_contig74_14985_1) or (C_linearis_contig12_1816_1) or (C_linearis_contig15_3219_1 and C_linearis_contig15_3218_1) or (C_linearis_contig15_3218_1).
Subsystem: platensimycin biosynthesis

- L-aspartate 4-semialdehyde + phosphate + NADP+ <=> L-aspartyl-4-phosphate + NADPH + H+ in the cytosol. L-Aspartate-4-semialdehyde:NADP+ oxidoreductase (phosphorylating), encoded by C_linearis_contig27_6985_1.
- L-aspartate + ATP => L-aspartyl-4-phosphate + ADP in the cytosol. ATP:L-aspartate 4-phosphotransferase, encoded by (C_linearis_contig43_10694_1 and C_linearis_contig69_14207_1) or (C_linearis_contig74_14985_1) or (C_linearis_contig12_1816_1) or (C_linearis_contig15_3219_1 and C_linearis_contig15_3218_1) or (C_linearis_contig15_3218_1).
Subsystem: grixazone biosynthesis

- L-aspartate 4-semialdehyde + phosphate + NADP+ <=> L-aspartyl-4-phosphate + NADPH + H+ in the cytosol. L-Aspartate-4-semialdehyde:NADP+ oxidoreductase (phosphorylating), encoded by C_linearis_contig27_6985_1.
- L-aspartate + ATP => L-aspartyl-4-phosphate + ADP in the cytosol. ATP:L-aspartate 4-phosphotransferase, encoded by (C_linearis_contig43_10694_1 and C_linearis_contig69_14207_1) or (C_linearis_contig74_14985_1) or (C_linearis_contig12_1816_1) or (C_linearis_contig15_3219_1 and C_linearis_contig15_3218_1) or (C_linearis_contig15_3218_1).
Subsystem: spermidine biosynthesis II

- L-aspartate 4-semialdehyde + phosphate + NADP+ <=> L-aspartyl-4-phosphate + NADPH + H+ in the cytosol. L-Aspartate-4-semialdehyde:NADP+ oxidoreductase (phosphorylating), encoded by C_linearis_contig27_6985_1.
- L-aspartate + ATP => L-aspartyl-4-phosphate + ADP in the cytosol. ATP:L-aspartate 4-phosphotransferase, encoded by (C_linearis_contig43_10694_1 and C_linearis_contig69_14207_1) or (C_linearis_contig74_14985_1) or (C_linearis_contig12_1816_1) or (C_linearis_contig15_3219_1 and C_linearis_contig15_3218_1) or (C_linearis_contig15_3218_1).
Subsystem: 3-dehydroquinate biosynthesis II (archaea)

- L-aspartate 4-semialdehyde + phosphate + NADP+ <=> L-aspartyl-4-phosphate + NADPH + H+ in the cytosol. L-Aspartate-4-semialdehyde:NADP+ oxidoreductase (phosphorylating), encoded by C_linearis_contig27_6985_1.
- L-aspartate + ATP => L-aspartyl-4-phosphate + ADP in the cytosol. ATP:L-aspartate 4-phosphotransferase, encoded by (C_linearis_contig43_10694_1 and C_linearis_contig69_14207_1) or (C_linearis_contig74_14985_1) or (C_linearis_contig12_1816_1) or (C_linearis_contig15_3219_1 and C_linearis_contig15_3218_1) or (C_linearis_contig15_3218_1).
Subsystem: L-methionine biosynthesis IV

- L-aspartate 4-semialdehyde + phosphate + NADP+ <=> L-aspartyl-4-phosphate + NADPH + H+ in the cytosol. L-Aspartate-4-semialdehyde:NADP+ oxidoreductase (phosphorylating), encoded by C_linearis_contig27_6985_1.
- L-aspartate + ATP => L-aspartyl-4-phosphate + ADP in the cytosol. ATP:L-aspartate 4-phosphotransferase, encoded by (C_linearis_contig43_10694_1 and C_linearis_contig69_14207_1) or (C_linearis_contig74_14985_1) or (C_linearis_contig12_1816_1) or (C_linearis_contig15_3219_1 and C_linearis_contig15_3218_1) or (C_linearis_contig15_3218_1).
Subsystem: norspermidine biosynthesis

- L-aspartate 4-semialdehyde + phosphate + NADP+ <=> L-aspartyl-4-phosphate + NADPH + H+ in the cytosol. L-Aspartate-4-semialdehyde:NADP+ oxidoreductase (phosphorylating), encoded by C_linearis_contig27_6985_1.
- L-aspartate + ATP => L-aspartyl-4-phosphate + ADP in the cytosol. ATP:L-aspartate 4-phosphotransferase, encoded by (C_linearis_contig43_10694_1 and C_linearis_contig69_14207_1) or (C_linearis_contig74_14985_1) or (C_linearis_contig12_1816_1) or (C_linearis_contig15_3219_1 and C_linearis_contig15_3218_1) or (C_linearis_contig15_3218_1).
Subsystem: cremeomycin biosynthesis

- citrate + CoA + ATP => oxaloacetate + acetyl-CoA + phosphate + ADP in the cytosol. ATP:citrate oxaloacetate-lyase ((pro-3S)-CH2COO- ->acetyl-CoA), encoded by C_linearis_contig28_7226_1.
Subsystem: acetyl-CoA biosynthesis III (from citrate)

- ATP [cytosol] + H2O [cytosol] + 3 H+ [cytosol] <=> ADP [cytosol] + phosphate [cytosol] + 4 H+ [extracellular]. proton-transporting ATP synthase activity, rotational mechanism, encoded by (C_linearis_contig26_6579_1) or (C_linearis_contig152_3454_1) or (C_linearis_contig37_9428_1) or (C_linearis_contig7_14590_1 and C_linearis_contig152_3458_1) or (C_linearis_contig5_11505_1) or (C_linearis_contig7_14591_1) or (C_linearis_contig19_4591_1 and C_linearis_contig10_622_1) or (C_linearis_contig141_2978_1) or (C_linearis_contig142_2993_1) or (C_linearis_contig7_14590_1) or (C_linearis_contig152_3458_1) or (C_linearis_contig19_4591_1) or (C_linearis_contig21_5473_1) or (C_linearis_contig10_622_1) or (C_linearis_contig6_13045_1) or (C_linearis_contig18_4365_1) or (C_linearis_contig35_8940_1) or (C_linearis_contig152_3451_1) or (C_linearis_contig66_13944_1) or (C_linearis_contig2_4842_1) or (C_linearis_contig4_9950_1) or (C_linearis_contig152_3452_1) or (C_linearis_contig175_4118_1) or (C_linearis_contig82_15979_1) or (C_linearis_contig3_7707_1) or (C_linearis_contig152_3453_1 and C_linearis_contig132_2633_1) or (C_linearis_contig8_15486_1) or (C_linearis_contig65_13815_1) or (C_linearis_contig3_7901_1) or (C_linearis_contig50_11766_1) or (C_linearis_contig37_9210_1) or (C_linearis_contig3_7554_1) or (C_linearis_contig97_17096_1) or (C_linearis_contig13_2313_1) or (C_linearis_contig53_12177_1).
Subsystem: ATP biosynthesis

- betaine aldehyde + NAD+ + H2O <=> 2 H+ + glycine betaine + NADH in the cytosol. p-cumic alcohol:NAD+ oxidoreductase, encoded by (C_linearis_contig59_12849_1 and C_linearis_contig52_12093_1) or (C_linearis_contig52_12093_1) or (C_linearis_contig59_12849_1).
Subsystem: choline degradation I

- betaine aldehyde + NAD+ + H2O <=> 2 H+ + glycine betaine + NADH in the cytosol. p-cumic alcohol:NAD+ oxidoreductase, encoded by (C_linearis_contig59_12849_1 and C_linearis_contig52_12093_1) or (C_linearis_contig52_12093_1) or (C_linearis_contig59_12849_1).
Subsystem: glycine betaine biosynthesis III (plants)

- betaine aldehyde + NAD+ + H2O <=> 2 H+ + glycine betaine + NADH in the cytosol. p-cumic alcohol:NAD+ oxidoreductase, encoded by (C_linearis_contig59_12849_1 and C_linearis_contig52_12093_1) or (C_linearis_contig52_12093_1) or (C_linearis_contig59_12849_1).
Subsystem: choline degradation IV

- betaine aldehyde + NAD+ + H2O <=> 2 H+ + glycine betaine + NADH in the cytosol. p-cumic alcohol:NAD+ oxidoreductase, encoded by (C_linearis_contig59_12849_1 and C_linearis_contig52_12093_1) or (C_linearis_contig52_12093_1) or (C_linearis_contig59_12849_1).
Subsystem: glycine betaine biosynthesis I (Gram-negative bacteria)

- betaine aldehyde + NAD+ + H2O <=> 2 H+ + glycine betaine + NADH in the cytosol. p-cumic alcohol:NAD+ oxidoreductase, encoded by (C_linearis_contig59_12849_1 and C_linearis_contig52_12093_1) or (C_linearis_contig52_12093_1) or (C_linearis_contig59_12849_1).
Subsystem: glycine betaine biosynthesis II (Gram-positive bacteria)

- H2O + 5,6-dihydrouracil <=> H+ + 3-ureidopropanoate in the cytosol. 5,6-Dihydrouracil amidohydrolase, encoded by C_linearis_contig35_9038_1.
- 3-ureidopropanoate + H2O + 2 H+ => β-alanine + ammonium + CO2 in the cytosol. N-Carbamoyl-beta-alanine amidohydrolase, encoded by C_linearis_contig59_12916_1.
Subsystem: uracil degradation I (reductive)

- L-isoleucine + 2-oxoglutarate <=> L-glutamate + (3S)-3-methyl-2-oxopentanoate in the cytosol. L-Isoleucine:2-oxoglutarate aminotransferase, encoded by (C_linearis_contig71_14794_1) or (C_linearis_contig71_14799_1) or (C_linearis_contig31_8298_1).
Subsystem: L-isoleucine degradation II

- L-isoleucine + 2-oxoglutarate <=> L-glutamate + (3S)-3-methyl-2-oxopentanoate in the cytosol. L-Isoleucine:2-oxoglutarate aminotransferase, encoded by (C_linearis_contig71_14794_1) or (C_linearis_contig71_14799_1) or (C_linearis_contig31_8298_1).
Subsystem: PWY-8184

- L-isoleucine + 2-oxoglutarate <=> L-glutamate + (3S)-3-methyl-2-oxopentanoate in the cytosol. L-Isoleucine:2-oxoglutarate aminotransferase, encoded by (C_linearis_contig71_14794_1) or (C_linearis_contig71_14799_1) or (C_linearis_contig31_8298_1).
- ATP + 2-methylbutanoate + CoA => diphosphate + AMP + (2S)-2-methylbutanoyl-CoA in the cytosol. RXN-18448, encoded by (C_linearis_contig63_13666_1) or (C_linearis_contig1_314_1).
Subsystem: L-isoleucine biosynthesis V

- L-leucine + 2-oxoglutarate <=> L-glutamate + 4-methyl-2-oxopentanoate in the cytosol. L-Leucine:2-oxoglutarate aminotransferase, encoded by (C_linearis_contig71_14794_1) or (C_linearis_contig71_14799_1) or (C_linearis_contig31_8298_1).
Subsystem: L-leucine degradation IV (Stickland reaction)

- L-leucine + 2-oxoglutarate <=> L-glutamate + 4-methyl-2-oxopentanoate in the cytosol. L-Leucine:2-oxoglutarate aminotransferase, encoded by (C_linearis_contig71_14794_1) or (C_linearis_contig71_14799_1) or (C_linearis_contig31_8298_1).
Subsystem: L-leucine degradation V (oxidative Stickland reaction)

- L-leucine + 2-oxoglutarate <=> L-glutamate + 4-methyl-2-oxopentanoate in the cytosol. L-Leucine:2-oxoglutarate aminotransferase, encoded by (C_linearis_contig71_14794_1) or (C_linearis_contig71_14799_1) or (C_linearis_contig31_8298_1).
Subsystem: L-leucine degradation III

- L-valine + 2-oxoglutarate <=> L-glutamate + 3-methyl-2-oxobutanoate in the cytosol. L-Valine:2-oxoglutarate aminotransferase, encoded by (C_linearis_contig71_14794_1) or (C_linearis_contig71_14799_1) or (C_linearis_contig31_8298_1).
Subsystem: L-valine degradation III (oxidative Stickland reaction)

- L-valine + 2-oxoglutarate <=> L-glutamate + 3-methyl-2-oxobutanoate in the cytosol. L-Valine:2-oxoglutarate aminotransferase, encoded by (C_linearis_contig71_14794_1) or (C_linearis_contig71_14799_1) or (C_linearis_contig31_8298_1).
Subsystem: L-valine degradation II

- L-valine + 2-oxoglutarate <=> L-glutamate + 3-methyl-2-oxobutanoate in the cytosol. L-Valine:2-oxoglutarate aminotransferase, encoded by (C_linearis_contig71_14794_1) or (C_linearis_contig71_14799_1) or (C_linearis_contig31_8298_1).
Subsystem: L-alanine biosynthesis I

- cis-dienelactone + H2O => 2-maleylacetate + H+ in the cytosol. 4-Carboxymethylenebut-2-en-4-olide lactonohydrolase, encoded by (C_linearis_contig32_8479_1) or (C_linearis_contig114_1604_1) or (C_linearis_contig67_14036_1).
Subsystem: 3-chlorocatechol degradation II (ortho)

- cis-dienelactone + H2O => 2-maleylacetate + H+ in the cytosol. 4-Carboxymethylenebut-2-en-4-olide lactonohydrolase, encoded by (C_linearis_contig32_8479_1) or (C_linearis_contig114_1604_1) or (C_linearis_contig67_14036_1).
Subsystem: 4-chlorocatechol degradation

- β-alanine + L-histidine + ATP => H+ + carnosine + ADP + phosphate in the cytosol. L-histidine:beta-alanine ligase (ADP-forming), encoded by (C_linearis_contig15_3103_1) or (C_linearis_contig88_16375_1) or (C_linearis_contig27_6856_1 and C_linearis_contig88_16375_1).
Subsystem: carnosine biosynthesis

- 2 hydrogen peroxide => 2 H2O + dioxygen in the cytosol. hydrogen-peroxide:hydrogen-peroxide oxidoreductase, encoded by (C_linearis_contig11_1195_1 and C_linearis_contig11_1196_1) or (C_linearis_contig7_14455_1) or (C_linearis_contig116_1675_1 and C_linearis_contig66_13885_1) or (C_linearis_contig5_11736_1) or (C_linearis_contig32_8514_1) or (C_linearis_contig66_13885_1) or (C_linearis_contig5_11724_1) or (C_linearis_contig5_11738_1) or (C_linearis_contig11_1195_1) or (C_linearis_contig33_8638_1) or (C_linearis_contig5_11723_1) or (C_linearis_contig11_1196_1) or (C_linearis_contig33_8639_1) or (C_linearis_contig116_1675_1) or (C_linearis_contig34_8866_1) or (C_linearis_contig33_8638_1 and C_linearis_contig33_8639_1) or (C_linearis_contig5_11737_1).
- 2 superoxide + 2 H+ => hydrogen peroxide + dioxygen in the cytosol. Superoxide:superoxide oxidoreductase, encoded by (C_linearis_contig27_6952_1) or (C_linearis_contig10_572_1) or (C_linearis_contig44_10833_1 and C_linearis_contig68_14186_1 and C_linearis_contig44_10834_1 and C_linearis_contig44_10828_1) or (C_linearis_contig76_15208_1) or (C_linearis_contig18_4329_1) or (C_linearis_contig44_10833_1 and C_linearis_contig44_10834_1 and C_linearis_contig44_10828_1) or (C_linearis_contig68_14186_1) or (C_linearis_contig21_5300_1) or (C_linearis_contig8_15539_1).
Subsystem: superoxide radicals degradation

- 2 hydrogen peroxide => 2 H2O + dioxygen in the cytosol. hydrogen-peroxide:hydrogen-peroxide oxidoreductase, encoded by (C_linearis_contig11_1195_1 and C_linearis_contig11_1196_1) or (C_linearis_contig7_14455_1) or (C_linearis_contig116_1675_1 and C_linearis_contig66_13885_1) or (C_linearis_contig5_11736_1) or (C_linearis_contig32_8514_1) or (C_linearis_contig66_13885_1) or (C_linearis_contig5_11724_1) or (C_linearis_contig5_11738_1) or (C_linearis_contig11_1195_1) or (C_linearis_contig33_8638_1) or (C_linearis_contig5_11723_1) or (C_linearis_contig11_1196_1) or (C_linearis_contig33_8639_1) or (C_linearis_contig116_1675_1) or (C_linearis_contig34_8866_1) or (C_linearis_contig33_8638_1 and C_linearis_contig33_8639_1) or (C_linearis_contig5_11737_1).
Subsystem: methanol oxidation to formaldehyde IV

- CTP + a phosphatidate + H+ => a CDP-diacylglycerol + diphosphate in the cytosol. CDP diglyceride pyrophosphorylase, encoded by (C_linearis_contig6_12957_1) or (C_linearis_contig76_15228_1) or (C_linearis_contig32_8468_1) or (C_linearis_contig8_15514_1) or (C_linearis_contig91_16841_1) or (C_linearis_contig28_7235_1) or (C_linearis_contig5_11520_1) or (C_linearis_contig40_10126_1).
Subsystem: CDP-diacylglycerol biosynthesis II

- CTP + a phosphatidate + H+ => a CDP-diacylglycerol + diphosphate in the cytosol. CDP diglyceride pyrophosphorylase, encoded by (C_linearis_contig6_12957_1) or (C_linearis_contig76_15228_1) or (C_linearis_contig32_8468_1) or (C_linearis_contig8_15514_1) or (C_linearis_contig91_16841_1) or (C_linearis_contig28_7235_1) or (C_linearis_contig5_11520_1) or (C_linearis_contig40_10126_1).
Subsystem: CDP-diacylglycerol biosynthesis III

- ATP + CMP <=> ADP + CDP in the cytosol. ATP:CMP phosphotransferase, encoded by (C_linearis_contig89_16430_1) or (C_linearis_contig8_15579_1) or (C_linearis_contig37_9355_1) or (C_linearis_contig7_14344_1) or (C_linearis_contig7_14565_1) or (C_linearis_contig3_7774_1) or (C_linearis_contig7_14344_1 and C_linearis_contig37_9355_1) or (C_linearis_contig90_16781_1 and C_linearis_contig3_7556_1 and C_linearis_contig12_1888_1 and C_linearis_contig21_5372_1).
- ATP + CDP => ADP + CTP in the cytosol. nucleoside diphosphate kinase, encoded by (C_linearis_contig69_14227_1) or (C_linearis_contig10_466_1) or (C_linearis_contig7_14344_1 and C_linearis_contig37_9355_1) or (C_linearis_contig16_3693_1) or (C_linearis_contig69_14296_1) or (C_linearis_contig57_12672_1 and C_linearis_contig6_13161_1 and C_linearis_contig86_16233_1) or (C_linearis_contig48_11241_1 and C_linearis_contig4_9945_1) or (C_linearis_contig10_623_1) or (C_linearis_contig57_12672_1 and C_linearis_contig86_16233_1) or (C_linearis_contig24_6139_1) or (C_linearis_contig4_9945_1) or (C_linearis_contig4_9928_1) or (C_linearis_contig86_16233_1) or (C_linearis_contig37_9355_1) or (C_linearis_contig11_1340_1) or (C_linearis_contig57_12672_1) or (C_linearis_contig6_13161_1) or (C_linearis_contig7_14344_1) or (C_linearis_contig48_11241_1) or (C_linearis_contig11_1338_1) or (C_linearis_contig10_466_1 and C_linearis_contig69_14227_1) or (C_linearis_contig8_15579_1) or (C_linearis_contig7_14565_1).
Subsystem: CMP phosphorylation

- UDP-α-D-glucose + cellulose => cellulose + UDP in the cytosol. CELLULOSE-SYNTHASE-UDP-FORMING-RXN, encoded by (C_linearis_contig54_12355_1) or (C_linearis_contig31_8384_1) or (C_linearis_contig31_8385_1) or (C_linearis_contig68_14138_1) or (C_linearis_contig37_9423_1) or (C_linearis_contig55_12493_1) or (C_linearis_contig10_549_1) or (C_linearis_contig33_8629_1) or (C_linearis_contig68_14138_1 and C_linearis_contig31_8385_1 and C_linearis_contig55_12493_1 and C_linearis_contig31_8384_1).
Subsystem: cellulose biosynthesis

- chorismate <=> prephenate in the cytosol. Chorismate pyruvatemutase, encoded by C_linearis_contig27_6954_1.
Subsystem: bacilysin biosynthesis

- chorismate <=> prephenate in the cytosol. Chorismate pyruvatemutase, encoded by C_linearis_contig27_6954_1.
Subsystem: salinosporamide A biosynthesis

- a citryl-holo [citrate lyase acyl-carrier protein] => oxaloacetate + an acetyl-holo [citrate lyase acyl-carrier protein] + H+ in the cytosol. (3S)-citryl-CoA oxaloacetate-lyase, encoded by C_linearis_contig101_722_1.
Subsystem: citrate degradation

- creatine + ATP <=> H+ + Nω-phosphocreatine + ADP in the cytosol. ATP:creatine N-phosphotransferase, encoded by (C_linearis_contig8_15715_1) or (C_linearis_contig28_7169_1).
Subsystem: creatine-phosphate biosynthesis

- (3S)-2,3-epoxy-2,3-dihydrosqualene => cycloartenol in the cytosol. (S)-2,3-Epoxysqualene mutase (cyclizing, cycloartenol-forming), encoded by C_linearis_contig1_314_1.
Subsystem: PWY-8028

- (3S)-2,3-epoxy-2,3-dihydrosqualene => cycloartenol in the cytosol. (S)-2,3-Epoxysqualene mutase (cyclizing, cycloartenol-forming), encoded by C_linearis_contig1_314_1.
Subsystem: mangrove triterpenoid biosynthesis

- L-serine + L-homocysteine <=> L-cystathionine + H2O in the cytosol. CYSTATHIONINE-BETA-SYNTHASE-RXN, encoded by (C_linearis_contig5_11443_1) or (C_linearis_contig27_6959_1).
- L-cystathionine + H2O => L-cysteine + 2-oxobutanoate + ammonium in the cytosol. cystathionine gamma-lyase, encoded by (C_linearis_contig22_5613_1) or (C_linearis_contig22_5716_1) or (C_linearis_contig58_12758_1) or (C_linearis_contig3_7546_1).
Subsystem: L-cysteine biosynthesis III (from L-homocysteine)

- dioxygen + L-cysteine => H+ + 3-sulfino-L-alanine in the cytosol. L-Cysteine:oxygen oxidoreductase, encoded by (C_linearis_contig17_4004_1) or (C_linearis_contig35_8949_1).
Subsystem: L-cysteine degradation I

- cytosine + H2O + H+ => uracil + ammonium in the cytosol. Cytosine aminohydrolase, encoded by C_linearis_contig89_16401_1 and C_linearis_contig4_9985_1.
Subsystem: pyrimidine ribonucleosides salvage III

- cytosine + H2O + H+ => uracil + ammonium in the cytosol. Cytosine aminohydrolase, encoded by C_linearis_contig89_16401_1 and C_linearis_contig4_9985_1.
Subsystem: pyrimidine nucleobases salvage II